Base excision repair - Bombiscardovia apis
KEGG pathway bapk03410
Organism: Bombiscardovia apis (Prokaryotes > Bacteria > Actinomycetota > Bombiscardovia)
Projected from a reference pathway through KEGG orthologs, so not all of it need apply to this organism.
Only part of this genome's gene assignments is listed here.
Class: Genetic Information Processing > Replication and repair

## Genes
  exoA (KIMH_11030): exodeoxyribonuclease [K01142; EC 3.1.11.2]
  tag_1 (KIMH_06390): DNA-3-methyladenine glycosylase [K01246; EC 3.2.2.20]
  tag_2 (KIMH_06640): DNA-3-methyladenine glycosylase [K01246; EC 3.2.2.20]
  ligA (KIMH_10050): DNA ligase [K01972; EC 6.5.1.2]
  polA (KIMH_05930): DNA polymerase I [K02335; EC 2.7.7.7]
  mutY (KIMH_03760): adenine glycosylase [K03575; EC 3.2.2.31]
  ung (KIMH_10370): uracil-DNA glycosylase [K03648; EC 3.2.2.27]
  nth (KIMH_01430): endonuclease III [K10773; EC 3.2.2.-, 4.2.99.18]
